Organism: Jatrophihabitans telluris N237, genome GCF_023516435.1 (Actinomycetota); 11 of 16 orthologous groups of one pathway present.

- RsmA, 16S rRNA A1518 and A1519 N6-dimethyltransferase RsmA/KsgA/DIM1 (COG0030; EC 2.1.1.182): M6D93_RS04850 (WP_249773231.1, 283 aa)
  adenosine(1518)/adenosine(1519) in 16S rRNA + 4 S-adenosyl-L-methionine = N(6)-dimethyladenosine(1518)/N(6)-dimethyladenosine(1519) in 16S rRNA + 4 S-adenosyl-L-homocysteine + 4 H(+)
- RsmB, 16S rRNA C967 or C1407 C5-methylase, RsmB/RsmF family (COG0144; EC 2.1.1.176): M6D93_RS08715 (WP_249773965.1, 460 aa)
  cytidine(967) in 16S rRNA + S-adenosyl-L-methionine = 5-methylcytidine(967) in 16S rRNA + S-adenosyl-L-homocysteine + H(+)
- RsmC, 16S rRNA G1207 or 23S rRNA G1835 methylase RsmC/RlmG (COG2813; EC 2.1.1.172;EC 2.1.1.174): M6D93_RS01035 (WP_249772261.1, 395 aa)
  guanosine(1207) in 16S rRNA + S-adenosyl-L-methionine = N(2)-methylguanosine(1207) in 16S rRNA + S-adenosyl-L-homocysteine + H(+); guanosine(1835) in 23S rRNA + S-adenosyl-L-methionine = N(2)-methylguanosine(1835) in 23S rRNA + S-adenosyl-L-homocysteine + H(+)
- RsmD, 16S rRNA G966 N2-methylase RsmD (COG0742; EC 2.1.1.171): M6D93_RS08165 (WP_249773862.1, 185 aa)
  guanosine(966) in 16S rRNA + S-adenosyl-L-methionine = N(2)-methylguanosine(966) in 16S rRNA + S-adenosyl-L-homocysteine + H(+)
- RsmE, 16S rRNA U1498 N3-methylase RsmE (COG1385; EC 2.1.1.193): M6D93_RS14460 (WP_249770073.1, 257 aa)
  uridine(1498) in 16S rRNA + S-adenosyl-L-methionine = N(3)-methyluridine(1498) in 16S rRNA + S-adenosyl-L-homocysteine + H(+)
- RsmG, 16S rRNA G527 N7-methylase RsmG (COG0357; EC 2.1.1.170): M6D93_RS00755 (WP_249772158.1, 252 aa)
  guanosine(527) in 16S rRNA + S-adenosyl-L-methionine = N(7)-methylguanosine(527) in 16S rRNA + S-adenosyl-L-homocysteine
- RmsH, 16S rRNA C1402 N4-methylase RsmH (COG0275; EC 2.1.1.199): M6D93_RS12895 (WP_249769665.1, 341 aa)
  cytidine(1402) in 16S rRNA + S-adenosyl-L-methionine = N(4)-methylcytidine(1402) in 16S rRNA + S-adenosyl-L-homocysteine + H(+)
- RsmI, 16S rRNA C1402 (ribose-2'-O) methylase RsmI (COG0313; EC 2.1.1.198): M6D93_RS04815 (WP_249773226.1, 292 aa)
  cytidine(1402) in 16S rRNA + S-adenosyl-L-methionine = 2'-O-methylcytidine(1402) in 16S rRNA + S-adenosyl-L-homocysteine + H(+)
- RimM, 16S rRNA maturation factor RimM (COG0806): M6D93_RS08345 (WP_249773897.1, 187 aa)
- RsuA, 16S rRNA U516 or 23S rRNA U2605 pseudouridylate synthase RsuA (COG1187; EC 5.4.99.19): M6D93_RS09025 (WP_249774021.1, 254 aa)
  uridine(516) in 16S rRNA = pseudouridine(516) in 16S rRNA
- YbeY, 16S rRNA maturation RNase YbeY (COG0319): M6D93_RS14445 (WP_249770067.1, 169 aa)
Not found in this genome: IMP4 (COG2136), Nop10 (COG2260), Tsr3 (COG2042), GAR1 (COG3277), RlmE (COG0293)

Pathway or system: 16S rRNA modification.
